Organism: Silvimonas terrae. Proteins placed by automatic annotation (unreviewed entries).

Sub-pathway: L-leucine from 3-methyl-2-oxobutanoate
Step 1 of 4: 2-isopropylmalate synthase (EC 2.3.3.13). Genes: leuA (HNQ50_000236, A0A840RAP3), leuA (HNQ50_003920, A0A840RLL2)
  3-methyl-2-oxobutanoate + acetyl-CoA + H2O = (2S)-2-isopropylmalate + CoA + H(+) [RHEA:21524]
Step 2 of 4: 3-isopropylmalate dehydratase (EC 4.2.1.33). Genes: leuD (HNQ50_001015, A0A840RD38), leuC (HNQ50_001013, A0A840RDE9)
  (2R,3S)-3-isopropylmalate = (2S)-2-isopropylmalate [RHEA:32287]
Step 3 of 4: 3-isopropylmalate dehydrogenase (EC 1.1.1.85). Genes: leuB (HNQ50_001017, A0A840RAB2)
  (2R,3S)-3-isopropylmalate + NAD(+) = 4-methyl-2-oxopentanoate + CO2 + NADH [RHEA:32271]
Step 4 of 4: branched-chain-amino-acid transaminase (EC 2.6.1.42). Genes: ilvE (HNQ50_003319, A0A840RGX1)
  L-leucine + 2-oxoglutarate = 4-methyl-2-oxopentanoate + L-glutamate [RHEA:18321]
  L-valine + 2-oxoglutarate = 3-methyl-2-oxobutanoate + L-glutamate [RHEA:24813]
  L-isoleucine + 2-oxoglutarate = (S)-3-methyl-2-oxopentanoate + L-glutamate [RHEA:24801]

Pathway: L-leucine biosynthesis (amino-acid biosynthesis) in Silvimonas terrae.
